EMBL GEMs Thioploca ingrica: Nitrogen metabolism
Organism: Thioploca ingrica
8 reactions and 11 genes.
The model file names no subsystems; reactions are grouped by the subsystem or pathway that their identifiers have in BiGG, VMH, KEGG or MetaCyc, so a group may be only a fragment of its pathway.

1. Allantoinase (ALLTN), EC 3.5.2.5
   Allantoin + H2O -> Allantoate + H+  (cytosol)

2. Ferredoxin-nitrate reductase (NAR_syn), EC 1.7.7.2
   2 H+ + Nitrate + 2 Reduced ferredoxin -> H2O + Nitrite + 2 Oxidized ferredoxin  (cytosol)
   Genes: WP_045474744.1

3. NADH:flavorubredoxin oxidoreductase (NHFRBO), EC 1.7.1.14
   H+ + NADH + 2 Nitric oxide -> H2O + Nitrous oxide + NAD+  (cytosol)
   Genes: WP_045473081.1 and WP_045476934.1

4. Nitrous oxide reductase (nadh) (N2OR), EC 1.7.99.6
   H+ + Nitrous oxide + NADH -> H2O + NAD+ + Nitrogen  (cytosol)

5. Nitrogenase (NIT1b)
   16 ATP + 16 H2O + 4 Ferredoxin (reduced form 4:2) + Nitrogen -> 16 ADP + 6 H+ + H2 + 2 Ammonium + 16 Phosphate + 4 Ferredoxin (oxidized form 4:2)  (cytosol)
   Genes: WP_045474798.1 and WP_045474800.1 and WP_045474803.1 and WP_045474809.1 and WP_045474818.1 and WP_045476938.1 and WP_045479512.1

6. Nitrite Reductase (Ubiquinole-8, periplasm) (NTRIR3pp)
   3 Ubiquinol-8 [cytosol] + 2 H+ [periplasm] + Nitrite [periplasm] -> 3 Ubiquinone-8 [cytosol] + 2 H2O [periplasm] + Ammonium [periplasm]

7. Nitrite Reductase (Menaquinole-8, periplasm) (NTRIR4pp)
   3 Menaquinol 8 [cytosol] + 2 H+ [periplasm] + Nitrite [periplasm] -> 3 Menaquinone 8 [cytosol] + 2 H2O [periplasm] + Ammonium [periplasm]

8. Ureidoglycolate hydrolase (UGLYCH), EC 3.5.3.19
   2 H+ + H2O + (-)-Ureidoglycolate -> CO2 + Glyoxylate + 2 Ammonium  (cytosol)
   Genes: WP_083942705.1